Cell cycle - Pterocles gutturalis (yellow-throated sandgrouse)
KEGG pathway pguu04110
Organism: Pterocles gutturalis (yellow-throated sandgrouse) (Eukaryotes > Animals > Birds > other Neoaves)
Derived from the reference map by orthology, which does not show that the pathway is active here.
Class: Cellular Processes > Cell growth and death

Mitotic cell cycle progression is accomplished through a reproducible sequence of events, DNA replication (S phase) and mitosis (M phase) separated temporally by gaps known as G1 and G2 phases. Cyclin-dependent kinases (CDKs) are key regulatory enzymes, each consisting of a catalytic CDK subunit and an activating cyclin subunit. CDKs regulate the cell's progression through the phases of the cell cycle by modulating the activity of key substrates. Downstream targets of CDKs include transcription factor E2F and its regulator Rb. Precise activation and inactivation of CDKs at specific points in the cell cycle are required for orderly cell division. Cyclin-CDK inhibitors (CKIs), such as p16Ink4a, p15Ink4b, p27Kip1, and p21Cip1, are involved in the negative regulation of CDK activities, thus providing a pathway through which the cell cycle is negatively regulated. Eukaryotic cells respond to DNA damage by activating signaling pathways that promote cell cycle arrest and DNA repair. In response to DNA damage, the checkpoint kinase ATM phosphorylates and activates Chk2, which in turn directly phosphorylates and activates p53 tumor suppressor protein. p53 and its transcriptional targets play an important role in both G1 and G2 checkpoints. ATR-Chk1-mediated protein degradation of Cdc25A protein phosphatase is also a mechanism conferring intra-S-phase checkpoint activation.

[Interactions and regulation (reference wiring, genes placed by orthology)]
* GSK3B inhibits CCND1/104469033 [CCND2]/104466361 [CCND3] by phosphorylation.
* The complex of SMAD4 + SMAD3/104469004 [SMAD2] induces expression of 104471330 [CDKN1A]/104471596 [CDKN1A].
* 104471330 [CDKN1A]/104471596 [CDKN1A] inhibits the complex of 104466740 [CDK6] + CCND1/104469033 [CCND2]/104466361 [CCND3], CCNE1/CCNE2 and CCNA2/CCNA1.
* The complex of 104466740 [CDK6] + CCND1/104469033 [CCND2]/104466361 [CCND3] inhibits RBL1/RBL2 and 104469099 [RB1] by phosphorylation.
* RBL1/RBL2 dissociates from the complex of TFDP1/TFDP2 + E2F5/E2F4.
* 104469099 [RB1] dissociates from the complex of TFDP1/TFDP2 + E2F3.
* The complex of TFDP1/TFDP2 + E2F3 induces expression of CCNE1/CCNE2.
* CCNE1/CCNE2 inhibits 104469099 [RB1] by phosphorylation.
* CCNA2/CCNA1 inhibits 104469099 [RB1], E2F3 and 104460806 [CDH1]/104461152 [CDH1] by phosphorylation.
* TGFB2/TGFB3 indirectly activates SMAD3/104469004 [SMAD2].
* The complex of SKP1/CUL1 + 104461929 [SKP2] inhibits 104471330 [CDKN1A]/104471596 [CDKN1A] by ubiquitination.
* MDM2 inhibits 104469099 [RB1].
* ATM/ATR activates CHEK1/CHEK2 by phosphorylation.
* CHEK1/CHEK2 inhibits CDC25A by phosphorylation.
* CDC25A activates 104466740 [CDK6] and CDK1 by dephosphorylation.
* CDKN2C inhibits the complex of 104466740 [CDK6] + CCND1/104469033 [CCND2]/104466361 [CCND3].
* GADD45G activates PCNA.
* GADD45G inhibits CCNB1/CCNB2/CCNB3.
* PCNA inhibits the complex of 104466740 [CDK6] + CCND1/104469033 [CCND2]/104466361 [CCND3].
* SFN inhibits CCNB1/CCNB2/CCNB3.
* BUB1 binds BUB3.
* The complex of 104471149 [BUB1B] + MAD2L1/MAD2L2 + BUB3 inhibits ANAPC2 group (ANAPC2, CDC27, ANAPC4, ANAPC5, CDC16, ANAPC7, CDC23, ANAPC10, ANAPC13, ANAPC16, 104470783 [APC1]).
* The complex of CDC20 + ANAPC2 group inhibits PTTG1 by ubiquitination.
* The complex of CDC20 + ANAPC2 group indirectly activates the complex of 104460806 [CDH1]/104461152 [CDH1] + ANAPC2 group.
* The complex of 104460806 [CDH1]/104461152 [CDH1] + ANAPC2 group inhibits PLK1 by ubiquitination.
* CCNH activates CDK1 by phosphorylation.
* The complex of CDK1 + CCNA2/CCNA1 activates 104469099 [RB1] by phosphorylation.
* The complex of CDK1 + CCNB1/CCNB2/CCNB3 activates PLK1 by phosphorylation.
* The complex of SKP1/CUL1 + 104461929 [SKP2] inhibits CCNE1/CCNE2 by ubiquitination.
* ABL1 binds 104469099 [RB1].
* HDAC2/104463362 [HDAC1_2] binds 104469099 [RB1].
* WEE1/WEE2 inhibits CDK1 by phosphorylation.
* 104471330 [CDKN1A]/104471596 [CDKN1A] indirectly inhibits FBXO5.
* The complex of FBXO5 + ANAPC2 group inhibits 104460806 [CDH1]/104461152 [CDH1].
* 104458693 [CDC14]/104461682 [CDC14] activates the complex of 104460806 [CDH1]/104461152 [CDH1] + ANAPC2 group by dephosphorylation.

[Genes]
* CCND1 (104471418): G1/S-specific cyclin-D1 [K04503]
* 104469033: G1/S-specific cyclin-D2 [K10151]
* 104466361: G1/S-specific cyclin-D3-like [K10152]
* 104466740: cyclin-dependent kinase 6-like [K02091; EC 2.7.11.22]
* 104469099: retinoblastoma-associated protein-like [K06618]
* RBL1 (104457580): retinoblastoma-like protein 1 [K04681]
* RBL2 (104468449): retinoblastoma-like protein 2 [K16332]
* ABL1 (104471226): tyrosine-protein kinase ABL1 isoform X1 [K06619; EC 2.7.10.2]
* 104463362: LOW QUALITY PROTEIN: histone deacetylase 1-like [K06067; EC 3.5.1.98]
* HDAC2 (104465943): histone deacetylase 2 [K06067; EC 3.5.1.98]
* E2F3 (104462194): transcription factor E2F3 [K06620]
* E2F5 (104465352): transcription factor E2F5 [K04682]
* E2F4 (104470072): transcription factor E2F4 [K04682]
* TFDP1 (104457481): transcription factor Dp-1 [K04683]
* TFDP2 (104458715): transcription factor Dp-2 [K09392]
* GSK3B (104461645): glycogen synthase kinase-3 beta [K03083; EC 2.7.11.26]
* TGFB2 (104470023): transforming growth factor beta-2 [K13376]
* TGFB3 (104466902): transforming growth factor beta-3 [K13377]
* 104469004: mothers against decapentaplegic homolog 2-like [K04500]
* SMAD3 (104467786): mothers against decapentaplegic homolog 3 [K23605]
* SMAD4 (104468430): mothers against decapentaplegic homolog 4 [K04501]
* CDKN2C (104470384): cyclin-dependent kinase 4 inhibitor C [K06622]
* 104471330: cyclin-dependent kinase inhibitor 1-like [K06625]
* 104471596: cyclin-dependent kinase inhibitor 1-like [K06625]
* CCNE1 (104458976): G1/S-specific cyclin-E1 [K06626]
* CCNE2 (104469670): G1/S-specific cyclin-E2 [K06626]
* SKP1 (104459900): S-phase kinase-associated protein 1 [K03094]
* CUL1 (104467157): cullin-1 [K03347]
* 104461929: S-phase kinase-associated protein 2-like [K03875]
* CCNA2 (104459921): cyclin-A2 [K06627]
* CCNA1 (104468363): cyclin-A1 [K06627]
* ORC1 (104468362): origin recognition complex subunit 1 [K02603]
* ORC2 (104465313): origin recognition complex subunit 2 [K02604]
* ORC3 (104465034): origin recognition complex subunit 3 [K02605]
* ORC4 (104462895): origin recognition complex subunit 4 [K02606]
* ORC5 (104468841): origin recognition complex subunit 5 [K02607]
* ORC6 (104465020): origin recognition complex subunit 6 [K02608]
* MCM2 (104465421): DNA replication licensing factor MCM2 [K02540; EC 5.6.2.3]
* MCM3 (104462164): DNA replication licensing factor MCM3 [K02541; EC 5.6.2.3]
* MCM4 (104470729): DNA replication licensing factor MCM4 [K02212; EC 5.6.2.3]
* MCM5 (104462675): DNA replication licensing factor MCM5 [K02209; EC 5.6.2.3]
* 104467530: LOW QUALITY PROTEIN: DNA replication licensing factor MCM6-like [K02542; EC 5.6.2.3]
* CDC45 (104468726): cell division control protein 45 homolog [K06628]
* TICRR (104463422): treslin [K26117]
* CDC7 (104466320): cell division cycle 7-related protein kinase [K02214; EC 2.7.11.1]
* DBF4 (104467552): protein DBF4 homolog A [K06629]
* CDK1 (104462135): cyclin-dependent kinase 1 [K02087; EC 2.7.11.22, 2.7.11.23]
* CCNB1 (104471056): LOW QUALITY PROTEIN: G2/mitotic-specific cyclin-B1 [K05868]
* CCNB2 (104457876): G2/mitotic-specific cyclin-B2 [K21770]
* CCNB3 (104461725): G2/mitotic-specific cyclin-B3 [K21771]
* YWHAB (104459724): 14-3-3 protein beta/alpha [K16197]
* 104460176: 14-3-3 protein zeta [K16197]
* YWHAQ (104463990): 14-3-3 protein theta [K16197]
* YWHAE (104463120): 14-3-3 protein epsilon isoform X1 [K06630]
* YWHAH (104462383): 14-3-3 protein eta [K16198]
* YWHAG (104463326): 14-3-3 protein gamma [K16198]
* PLK1 (104466304): serine/threonine-protein kinase PLK1 [K06631; EC 2.7.11.21]
* WEE1 (104459527): wee1-like protein kinase [K06632; EC 2.7.11.1]
* WEE2 (104469716): wee1-like protein kinase 2 [K06632; EC 2.7.11.1]
* CCNH (104468648): cyclin-H [K06634]
* 104470783: LOW QUALITY PROTEIN: anaphase-promoting complex subunit 1-like [K03348]
* ANAPC2 (104472485): anaphase-promoting complex subunit 2 [K03349]
* CDC27 (104467897): LOW QUALITY PROTEIN: cell division cycle protein 27 homolog [K03350]
* ANAPC4 (104461052): anaphase-promoting complex subunit 4 [K03351]
* ANAPC5 (104470399): anaphase-promoting complex subunit 5 [K03352]
* CDC16 (104457703): cell division cycle protein 16 homolog [K03353]
* ANAPC7 (104461327): anaphase-promoting complex subunit 7 [K03354]
* CDC23 (104458080): cell division cycle protein 23 homolog [K03355]
* ANAPC10 (104464223): anaphase-promoting complex subunit 10 [K03357]
* ANAPC13 (104464176): anaphase-promoting complex subunit 13 [K12456]
* ANAPC16 (104465960): anaphase-promoting complex subunit 16 isoform X1 [K25229]
* CDC20 (104465871): cell division cycle protein 20 homolog [K03363]
* PTTG1 (104457440): securin [K06635]
* SMC1B (104467421): structural maintenance of chromosomes protein 1B [K06636]
* SMC3 (104458434): structural maintenance of chromosomes protein 3 [K06669]
* RAD21 (104458750): double-strand-break repair protein rad21 homolog [K06670]
* STAG2 (104468653): cohesin subunit SA-2 isoform X1 [K06671]
* 104470665: cohesin subunit SA-2-like [K06671]
* STAG1 (104472350): cohesin subunit SA-1 [K06671]
* ATRX (104461339): transcriptional regulator ATRX [K10779]
* DDX11 (104464593): LOW QUALITY PROTEIN: probable ATP-dependent RNA helicase DDX11 [K11273; EC 5.6.2.7]
* MAU2 (104458580): MAU2 chromatid cohesion factor homolog [K11266]
* HDAC8 (104467429): histone deacetylase 8 [K11405; EC 3.5.1.98]
* ESCO1 (104461291): N-acetyltransferase ESCO1 [K11268; EC 2.3.1.-]
* ESCO2 (104467143): N-acetyltransferase ESCO2 [K11268; EC 2.3.1.-]
* SGO1 (104460847): shugoshin-like 1 [K11580]
* 104460337: serine/threonine-protein phosphatase 2A catalytic subunit beta isoform-like [K04382; EC 3.1.3.16]
* 104464983: serine/threonine-protein phosphatase 2A catalytic subunit alpha isoform [K04382; EC 3.1.3.16]
* PPP2R5C (104458658): serine/threonine-protein phosphatase 2A 56 kDa regulatory subunit gamma isoform [K11584]
* PPP2R5A (104464445): serine/threonine-protein phosphatase 2A 56 kDa regulatory subunit alpha isoform [K11584]
* PPP2R5E (104466958): serine/threonine-protein phosphatase 2A 56 kDa regulatory subunit epsilon isoform [K11584]
* PPP2R5D (104469179): serine/threonine-protein phosphatase 2A 56 kDa regulatory subunit delta isoform [K11584]
* NDC80 (104458173): kinetochore protein NDC80 homolog [K11547]
* KNL1 (104462619): protein CASC5 [K11542]
* TTK (104471869): dual specificity protein kinase TTK [K08866; EC 2.7.12.1]
* MAD2L1 (104459751): LOW QUALITY PROTEIN: mitotic spindle assembly checkpoint protein MAD2A [K02537]
* MAD2L2 (104459247): mitotic spindle assembly checkpoint protein MAD2B [K13728]
* 104471149: mitotic checkpoint serine/threonine-protein kinase BUB1 beta-like [K06637; EC 2.7.11.1]
* BUB3 (104471952): mitotic checkpoint protein BUB3 [K02180]
* BUB1 (104457513): mitotic checkpoint serine/threonine-protein kinase BUB1 [K02178; EC 2.7.11.1]
* TRIP13 (104458531): pachytene checkpoint protein 2 homolog [K22399]
* 104460806: fizzy-related protein homolog [K03364]
* 104461152: fizzy-related protein homolog [K03364]
* FBXO5 (104469712): F-box only protein 5 [K10292]
* 104458693: LOW QUALITY PROTEIN: dual specificity protein phosphatase CDC14A-like [K06639; EC 3.1.3.16, 3.1.3.48]
* 104461682: dual specificity protein phosphatase CDC14B-like [K06639; EC 3.1.3.16, 3.1.3.48]
* CREBBP (104458372): CREB-binding protein [K04498; EC 2.3.1.48]
* EP300 (104470743): histone acetyltransferase p300 [K04498; EC 2.3.1.48]
* PRKDC (104466372): DNA-dependent protein kinase catalytic subunit [K06642; EC 2.7.11.1]
* ATR (104469768): serine/threonine-protein kinase ATR [K06640; EC 2.7.11.1]
* ATM (104472473): serine-protein kinase ATM [K04728; EC 2.7.11.1]
* MDM2 (104471927): E3 ubiquitin-protein ligase Mdm2 isoform X1 [K06643; EC 2.3.2.27]
* GADD45G (104464244): growth arrest and DNA damage-inducible protein GADD45 gamma [K04402]
* PCNA (104462761): proliferating cell nuclear antigen [K04802]
* SFN (104459670): 14-3-3 protein sigma [K06644]
* CHEK1 (104464013): LOW QUALITY PROTEIN: serine/threonine-protein kinase Chk1 [K02216; EC 2.7.11.1]
* CHEK2 (104458250): serine/threonine-protein kinase Chk2 [K06641; EC 2.7.11.1]
* CDC25A (104468492): M-phase inducer phosphatase 1 [K06645; EC 3.1.3.48]
